Malonyl-CoA biosynthesis in Microbulbifer rhizosphaerae

Class: Lipid metabolism. Proteins placed by automatic annotation (unreviewed entries).

Sub-pathway: malonyl-CoA from acetyl-CoA
Step 1 of 1: biotin carboxylase (EC 6.3.4.14). Genes: FHS09_003016 (A0A7W4ZA36)
  N(6)-biotinyl-L-lysyl-[protein] + hydrogencarbonate + ATP = N(6)-carboxybiotinyl-L-lysyl-[protein] + ADP + phosphate + H(+) [RHEA:13501]
Step 1 of 1: acetyl-CoA carboxytransferase (EC 2.1.3.15). Genes: accD (FHS09_000341, A0A7W4W887), accA (FHS09_002633, A0A7W4WDP6)
  N(6)-carboxybiotinyl-L-lysyl-[protein] + acetyl-CoA = N(6)-biotinyl-L-lysyl-[protein] + malonyl-CoA [RHEA:54728]
